L-methionine biosynthesis via de novo pathway in Thermogemmatispora tikiterensis

Class: Amino-acid biosynthesis. Proteins placed by automatic annotation (unreviewed entries).

Sub-pathway: L-homoserine from L-aspartate
Step 1 of 3: aspartate kinase (EC 2.7.2.4). Genes: A4R35_11720 (A0A328VJ68)
  L-aspartate + ATP = 4-phospho-L-aspartate + ADP [RHEA:23776]
Step 3 of 3: homoserine dehydrogenase (EC 1.1.1.3). Genes: A4R35_21580 (A0A328VL02)
  L-homoserine + NADP(+) = L-aspartate 4-semialdehyde + NADPH + H(+) [RHEA:15761]

Sub-pathway: L-methionine from L-homocysteine (MetE route)
Step 1 of 1: 5-methyltetrahydropteroyltriglutamate--homocysteine S-methyltransferase (EC 2.1.1.14). Genes: metE (A4R35_03960, A0A328VAN7)
  5-methyltetrahydropteroyltri-L-glutamate + L-homocysteine = tetrahydropteroyltri-L-glutamate + L-methionine [RHEA:21196]

Sub-pathway: L-methionine from L-homocysteine (MetH route)
Step 1 of 1: methionine synthase (EC 2.1.1.13). Genes: A4R35_09540 (A0A328VE01)
  (6S)-5-methyl-5,6,7,8-tetrahydrofolate + L-homocysteine = (6S)-5,6,7,8-tetrahydrofolate + L-methionine [RHEA:11172]

Sub-pathway: O-acetyl-L-homoserine from L-homoserine
Step 1 of 1: homoserine O-acetyltransferase (EC 2.3.1.31). Genes: metXA (A4R35_11730, A0A328VM06)
  L-homoserine + acetyl-CoA = O-acetyl-L-homoserine + CoA [RHEA:13701]
